# Ascorbate and aldarate metabolism - Oenococcus sicerae
KEGG pathway osi00053
Organism: Oenococcus sicerae (Prokaryotes > Bacteria > Bacilli > Oenococcus)
Derived from the reference map by orthology, which does not show that the pathway is active here.
Only part of this genome's gene assignments is listed here.
Class: Metabolism > Carbohydrate metabolism

Reactions:
  UDP-glucose => UDP-glucuronate. UDP-glucose + H2O + 2 NAD+ <=> UDP-glucuronate + 2 NADH + 2 H+ (R00286, EC 1.1.1.22). Catalysed by UDPglucose 6-dehydrogenase: DLJ48_03065.
  Ascorbate => L-Ascorbate 6-phosphate. Protein N(pi)-phospho-L-histidine + Ascorbate <=> Protein histidine + L-Ascorbate 6-phosphate (R07671, EC 2.7.1.194). Catalysed by ascorbate PTS system EIIA or EIIAB component: DLJ48_01470.
  L-Xylulose 5-phosphate => L-Ribulose 5-phosphate. L-Ribulose 5-phosphate <=> L-Xylulose 5-phosphate (R03244, EC 5.1.3.22). Catalysed by L-ribulose-5-phosphate 3-epimerase: DLJ48_01530.
  L-Ribulose 5-phosphate <=> D-Xylulose 5-phosphate (R05850, EC 5.1.3.4). Catalysed by L-ribulose-5-phosphate 4-epimerase: DLJ48_01525, DLJ48_07320.
  3-Dehydro-L-gulonate => 3-Dehydro-L-gulonate 6-phosphate. 3-Dehydro-L-gulonate + ATP <=> 3-Dehydro-L-gulonate 6-phosphate + ADP (R07127, EC 2.7.1.53). Catalysed by L-xylulokinase: DLJ48_01535.
